ABC transporters - Manis javanica (Malayan pangolin)
KEGG pathway mjv02010
Organism: Manis javanica (Malayan pangolin) (Eukaryotes > Animals > Mammals > Pholidota)
Genes are placed on KEGG's reference pathway by orthology. The organism may not use every step.
Class: Environmental Information Processing > Membrane transport

## Genes
  CFTR (108387496): cystic fibrosis transmembrane conductance regulator isoform X1 [K05031; EC 5.6.1.6]
  ABCC8 (108404861): ATP-binding cassette subfamily C (CFTR/MRP) member 8 [K05032]
  ABCC9 (108398360): ATP-binding cassette sub-family C member 9 isoform X1 [K05033]
  ABCA1 (108409431): phospholipid-transporting ATPase ABCA1 isoform X1 [K05641]
  ABCA2 (108406821): ATP-binding cassette sub-family A member 2 isoform X1 [K05642]
  108406989: ATP-binding cassette, subfamily A (ABC1), member 3 [K05643]
  ABCA4 (108396984): ATP-binding cassette, subfamily A (ABC1), member 4 [K05644]
  ABCA7 (108388785): ATP-binding cassette, subfamily A (ABC1), member 7 [K05645]
  ABCA12 (108396014): ATP-binding cassette, subfamily A (ABC1), member 12 [K05646]
  ABCA13 (108405943): ATP binding cassette, subfamily A (ABC1), member 13 [K05647]
  ABCA5 (108405136): ATP-binding cassette, subfamily A (ABC1), member 5 [K05648]
  ABCA6 (108404401): ATP-binding cassette, subfamily A (ABC1), member 6 [K05649]
  ABCA8 (108406424): ATP-binding cassette, subfamily A (ABC1), member 8 [K05650]
  108388306: LOW QUALITY PROTEIN: antigen peptide transporter 1 [K05653; EC 7.4.2.14]
  TAP1 (108405341): antigen peptide transporter 1 [K05653; EC 7.4.2.14]
  TAP2 (108388307): antigen peptide transporter 2 [K05654; EC 7.4.2.14]
  108408874: antigen peptide transporter 2-like [K05654; EC 7.4.2.14]
  ABCB8 (108391842): ATP-binding cassette, subfamily B (MDR/TAP), member 8 [K05655]
  ABCB9 (108408258): ABC-type oligopeptide transporter ABCB9 isoform X1 [K05656]
  108403430: ATP-binding cassette, subfamily B (MDR/TAP), member 10 [K05657]
  ABCB1 (108400662): ATP-dependent translocase ABCB1 isoform X1 [K05658; EC 7.6.2.2]
  ABCB4 (108409276): phosphatidylcholine translocator ABCB4 isoform X1 [K05659; EC 7.6.2.2]
  ABCB6 (108394344): ATP-binding cassette, subfamily B (MDR/TAP), member 6 [K05661]
  ABCB7 (108392046): ATP-binding cassette, subfamily B (MDR/TAP), member 7 [K05662]
  ABCB11 (108386292): bile salt export pump isoform X1 [K05664]
  ABCC1 (108400896): multidrug resistance-associated protein 1 isoform X1 [K05665; EC 7.6.2.3]
  ABCC2 (108399551): canalicular multispecific organic anion transporter 1 [K05666]
  ABCC3 (108402773): canalicular multispecific organic anion transporter 2 isoform X1 [K05667]
  ABCC5 (108409832): ATP-binding cassette, subfamily C (CFTR/MRP), member 5 [K05668]
  ABCC6 (108400903): ATP-binding cassette, subfamily C (CFTR/MRP), member 6 [K05669]
  108393510: ATP-binding cassette, subfamily C (CFTR/MRP), member 13 [K05670]
  ABCC11 (108397281): ATP-binding cassette, subfamily C (CFTR/MRP), member 11 [K05671]
  ABCC12 (118968025): ATP-binding cassette, subfamily C (CFTR/MRP), member 12 [K05672]
  ABCC4 (108399136): multidrug resistance-associated protein 4 [K05673]
  ABCC10 (108406602): ATP-binding cassette, subfamily C (CFTR/MRP), member 10 [K05674]
  ABCD1 (108402411): LOW QUALITY PROTEIN: ATP-binding cassette sub-family D member 1 [K05675; EC 7.6.2.4]
  ABCD2 (108393526): ATP-binding cassette sub-family D member 2 [K05676; EC 7.6.2.4]
  ABCD3 (108399761): ATP-binding cassette sub-family D member 3 isoform X1 [K05677; EC 7.6.2.4]
  ABCD4 (108394898): lysosomal cobalamin transporter ABCD4 isoform X1 [K05678; EC 7.6.2.8]
  ABCG1 (108397518): ATP-binding cassette, subfamily G (WHITE), member 1 [K05679]
  ABCG4 (108390899): ATP-binding cassette, subfamily G (WHITE), member 4 [K05680]
  ABCG2 (108390408): broad substrate specificity ATP-binding cassette transporter ABCG2 [K05681]
  ABCG5 (108384107): ATP-binding cassette sub-family G member 5 isoform X1 [K05683]
  ABCG8 (108384106): ATP-binding cassette sub-family G member 8 isoform X1 [K05684]
  DEFB1 (108410142): beta-defensin 1 [K23125]
